# Pentose phosphate pathway - Sediminicurvatus halobius
KEGG pathway shai00030
Organism: Sediminicurvatus halobius (Prokaryotes > Bacteria > other Gammaproteobacteria > Sediminicurvatus)
Projected from a reference pathway through KEGG orthologs, so not all of it need apply to this organism.
Class: Metabolism > Carbohydrate metabolism

## Pentose phosphate pathway, non-oxidative phase, fructose-6P => ribose-5P (module M00007, complete in this genome)
(1) D-Fructose 6-phosphate + D-Glyceraldehyde 3-phosphate <=> D-Erythrose 4-phosphate + D-Xylulose 5-phosphate (R01067, EC 2.2.1.1). Catalysed by transketolase: tkt (LMH63_01825), LMH63_18205, LMH63_18210.
(2) D-Erythrose 4-phosphate + D-Fructose 6-phosphate <=> Sedoheptulose 7-phosphate + D-Glyceraldehyde 3-phosphate. Sedoheptulose 7-phosphate + D-Glyceraldehyde 3-phosphate <=> D-Erythrose 4-phosphate + D-Fructose 6-phosphate (R08575, EC 2.2.1.2). Catalysed by transaldolase: fsa (LMH63_14015).
(3) Sedoheptulose 7-phosphate + D-Glyceraldehyde 3-phosphate <=> D-Ribose 5-phosphate + D-Xylulose 5-phosphate (R01641, EC 2.2.1.1). Catalysed by transketolase: tkt, LMH63_18205, LMH63_18210.
(4) D-Xylulose 5-phosphate <=> D-Ribulose 5-phosphate. D-Ribulose 5-phosphate <=> D-Xylulose 5-phosphate (R01529, EC 5.1.3.1). Catalysed by ribulose-phosphate 3-epimerase: rpe (LMH63_01915).
(5) D-Ribulose 5-phosphate <=> D-Ribose 5-phosphate. D-Ribose 5-phosphate <=> D-Ribulose 5-phosphate (R01056, EC 5.3.1.6). Catalysed by ribose 5-phosphate isomerase A: rpiA (LMH63_01995).

## Entner-Doudoroff pathway, glucose-6P => glyceraldehyde-3P + pyruvate (module M00008, complete in this genome)
(1) beta-D-Glucose 6-phosphate => D-Glucono-1,5-lactone 6-phosphate. beta-D-Glucose 6-phosphate + NADP+ <=> D-Glucono-1,5-lactone 6-phosphate + NADPH + H+ (R02736, EC 1.1.1.363, 1.1.1.49). Catalysed by glucose-6-phosphate 1-dehydrogenase: zwf (LMH63_05060).
(2) D-Glucono-1,5-lactone 6-phosphate => 6-Phospho-D-gluconate. D-Glucono-1,5-lactone 6-phosphate + H2O <=> 6-Phospho-D-gluconate (R02035, EC 3.1.1.31). Catalysed by 6-phosphogluconolactonase: pgl (LMH63_05055).
(3) 6-Phospho-D-gluconate => 2-Dehydro-3-deoxy-6-phospho-D-gluconate. 6-Phospho-D-gluconate <=> 2-Dehydro-3-deoxy-6-phospho-D-gluconate + H2O (R02036, EC 4.2.1.12). Catalysed by phosphogluconate dehydratase: edd (LMH63_05065).
(4) 2-Dehydro-3-deoxy-6-phospho-D-gluconate <=> D-Glyceraldehyde 3-phosphate + Pyruvate (R05605, EC 4.1.2.14). Catalysed by 2-dehydro-3-deoxyphosphogluconate aldolase / (4S)-4-hydroxy-2-oxoglutarate aldolase: eda (LMH63_05070).

## Pentose phosphate pathway (Pentose phosphate cycle) (module M00004, partly present)
(1) beta-D-Glucose 6-phosphate => D-Glucono-1,5-lactone 6-phosphate. Reaction R02736 (zwf), as in step 1 of module M00008. Alternatively: beta-D-Glucose 6-phosphate + NAD+ <=> D-Glucono-1,5-lactone 6-phosphate + NADH + H+ (R10907, EC 1.1.1.363). Catalysed by glucose-6-phosphate 1-dehydrogenase: zwf.
(2) D-Glucono-1,5-lactone 6-phosphate => 6-Phospho-D-gluconate. Reaction R02035 (pgl), as in step 2 of module M00008.
(3) 6-Phospho-D-gluconate => D-Ribulose 5-phosphate. Reaction R01528 or R10221. No gene is listed for this step.
(4) D-Ribulose 5-phosphate <=> D-Xylulose 5-phosphate. Reaction R01529 (rpe), as in step 4 of module M00007.
(5) From the product of step 3: D-Ribulose 5-phosphate <=> D-Ribose 5-phosphate. Reaction R01056 (rpiA), as in step 5 of module M00007.
(6) D-Ribose 5-phosphate + D-Xylulose 5-phosphate <=> Sedoheptulose 7-phosphate + D-Glyceraldehyde 3-phosphate. Reaction R01641 (tkt, LMH63_18205, LMH63_18210), as in step 3 of module M00007.
(7) Sedoheptulose 7-phosphate + D-Glyceraldehyde 3-phosphate <=> D-Erythrose 4-phosphate + D-Fructose 6-phosphate. Reaction R08575 (fsa), as in step 2 of module M00007.
(8) D-Erythrose 4-phosphate + D-Xylulose 5-phosphate <=> D-Fructose 6-phosphate + D-Glyceraldehyde 3-phosphate. Reaction R01067 (tkt, LMH63_18205, LMH63_18210), as in step 1 of module M00007.
(9) D-Fructose 6-phosphate <=> alpha-D-Glucose 6-phosphate. alpha-D-Glucose 6-phosphate <=> D-Fructose 6-phosphate (R13199, EC 5.3.1.9). Catalysed by glucose-6-phosphate isomerase: pgi (LMH63_13915).
(10) alpha-D-Glucose 6-phosphate <=> beta-D-Glucose 6-phosphate (R02739, EC 5.3.1.9). Catalysed by glucose-6-phosphate isomerase: pgi.

## Further reactions
  D-arabino-Hex-3-ulose 6-phosphate <=> D-Fructose 6-phosphate (R05339, EC 5.3.1.27). Catalysed by 6-phospho-3-hexuloisomerase: LMH63_14075.
  D-Fructose 6-phosphate => D-Fructose 1,6-bisphosphate. ATP + D-Fructose 6-phosphate <=> ADP + D-Fructose 1,6-bisphosphate (R00756, EC 2.7.1.11). Catalysed by ATP-dependent phosphofructokinase / diphosphate-dependent phosphofructokinase: LMH63_02870.
  D-Fructose 1,6-bisphosphate <=> D-Glyceraldehyde 3-phosphate. D-Fructose 1,6-bisphosphate <=> Glycerone phosphate + D-Glyceraldehyde 3-phosphate (R01068, EC 4.1.2.13). Catalysed by fructose-bisphosphate aldolase, class I: LMH63_11335.
  D-Ribose 5-phosphate <=> 5-Phospho-alpha-D-ribose 1-diphosphate. ATP + D-Ribose 5-phosphate <=> AMP + 5-Phospho-alpha-D-ribose 1-diphosphate (R01049, EC 2.7.6.1). Catalysed by ribose-phosphate pyrophosphokinase: LMH63_04035, LMH63_07180.
  2-Dehydro-3-deoxy-D-gluconate => 2-Dehydro-3-deoxy-6-phospho-D-gluconate. ATP + 2-Dehydro-3-deoxy-D-gluconate <=> ADP + 2-Dehydro-3-deoxy-6-phospho-D-gluconate (R01541, EC 2.7.1.45). Catalysed by 2-dehydro-3-deoxygluconokinase: LMH63_06415.
  D-Fructose 6-phosphate <=> D-Fructose 1,6-bisphosphate. Diphosphate + D-Fructose 6-phosphate <=> Orthophosphate + D-Fructose 1,6-bisphosphate (R00764, EC 2.7.1.90). Catalysed by ATP-dependent phosphofructokinase / diphosphate-dependent phosphofructokinase: LMH63_02870.
  alpha-D-Glucose 6-phosphate <=> beta-D-Fructose 6-phosphate (R02740, EC 5.3.1.9). Catalysed by glucose-6-phosphate isomerase: pgi.
  D-Glycerate => 2-Phospho-D-glycerate. D-Glycerate + ATP <=> 2-Phospho-D-glycerate + ADP (R08572, EC 2.7.1.165). Catalysed by glycerate 2-kinase: LMH63_04950.
  alpha-D-Ribose 1-phosphate <=> D-Ribose 5-phosphate (R01057, EC 5.4.2.2). Catalysed by phosphomannomutase / phosphoglucomutase: LMH63_16725.
  D-Ribose 1,5-bisphosphate => 5-Phospho-alpha-D-ribose 1-diphosphate. D-Ribose 1,5-bisphosphate + ATP <=> 5-Phospho-alpha-D-ribose 1-diphosphate + ADP (R06836, EC 2.7.4.23). Catalysed by ribose 1,5-bisphosphokinase: phnN (LMH63_18800).

## Modules complete in this genome
  PRPP biosynthesis, ribose-5P => PRPP (M00005)
  Pentose phosphate pathway, non-oxidative phase, fructose-6P => ribose-5P (M00007)
  Entner-Doudoroff pathway, glucose-6P => glyceraldehyde-3P + pyruvate (M00008)
